Pentose phosphate pathway in Thermoclostridium stercorarium sub stercorarium DSM 8532

Genome GCF_000331995.1 (Clostridia); 5 of 8 orthologous groups present.

- Zwf, Glucose-6-phosphate dehydrogenase (COG0364; EC 1.1.1.49): CST_RS05815 (WP_015484979.1, 506 aa)
- Pgl, 6-phosphogluconolactonase (COG0363; EC 3.1.1.31): CST_RS09310 (WP_015359642.1, 237 aa), CST_RS12910 (WP_015360372.1, 260 aa)
- Gnd, 6-phosphogluconate dehydrogenase (COG0362; EC 1.1.1.44): CST_RS11800 (WP_015360160.1, 483 aa)
- Rpe, Ribulose-5-phosphate 3-epimerase (COG0036; EC 5.1.3.1): CST_RS09630 (WP_015359713.1, 232 aa)
- RpiB, Ribose 5-phosphate isomerase B (COG0698; EC 5.3.1.6): CST_RS11985 (WP_015360192.1, 149 aa)
Not found in this genome: RpiA (COG0120), TktA (COG0021), TalB (COG0176)
